# Sesquiterpenoid and triterpenoid biosynthesis - Actinacidiphila bryophytorum
KEGG pathway abry00909
Organism: Actinacidiphila bryophytorum (Prokaryotes > Bacteria > Actinomycetota > Actinacidiphila)
The steps and any description are KEGG's general ones. This genome's genes are matched to them by orthology.
Class: Metabolism > Metabolism of terpenoids and polyketides

Sesquiterpenoids (C15 terpenoids) are a group of terpenoids consisting of three isoprene units. They are derive from farnesyl diphosphate (FPP) and can be cyclized to produce various skeletal structures. Sesquiterpenoid biosynthesis begins with the loss of diphosphate from FPP under the action of sesquiterpene synthesis enzymes, generating an allylic cation that is highly susceptible to intramolecular attacks. Cyclization of the farnesyl cation may take place onto either of the remaining double bonds with the result that 6-, 10-, or 11-membered rings may be formed. Many sesquiterpenoids have been isolated from plants, fungi, marine organisms, and Streptomyces species. This map shows a few examples of acyclic and cyclic sesquiterpenoids.

Reactions
  Squalene <=> Diploptene (R07322, EC 5.4.99.17). Catalysed by squalene-hopene/tetraprenyl-beta-curcumene cyclase: shc (NYE86_23665).
  Squalene => Diplopterol. Squalene + H2O <=> Diplopterol (R07323, EC 4.2.1.129). Catalysed by squalene-hopene/tetraprenyl-beta-curcumene cyclase: shc.
